Organism: Capsella grandiflora
Source: CgrandifloraCyc enzyme list, placed on PMN pathways by enzyme name (computationally predicted pathway/genome database)

Steps:
1. UDP-α-D-glucose => H2O + UDP-4-dehydro-6-deoxy-α-D-glucose (EC 4.2.1.76)
   enzyme: UDP-glucose 4,6-dehydratase, encoded by Cagra.0007s0023, Cagra.1361s0003, Cagra.8996s0005
2. UDP-4-dehydro-6-deoxy-α-D-glucose <=> UDP-4-dehydro-β-L-rhamnose (EC 5.1.3)
   enzyme: UDP-4-dehydro-6-deoxy-alpha-D-glucose 3,5-epimerase, encoded by Cagra.1670s0002, Cagra.0007s0023, Cagra.1361s0003, Cagra.8996s0005
3. UDP-4-dehydro-β-L-rhamnose + NADPH + H+ => UDP-β-L-rhamnose + NADP+ (EC 1.1.1)
   enzyme: UDP-4-keto-rhamnose-4-keto-reductase, encoded by Cagra.1670s0002, Cagra.0007s0023, Cagra.1361s0003, Cagra.8996s0005
4. UDP-α-D-glucose + H2O + 2 NAD+ => UDP-α-D-glucuronate + 2 NADH + 3 H+ (EC 1.1.1.22)
   enzyme: UDP-glucose 6-dehydrogenase, encoded by Cagra.12117s0001, Cagra.0894s0010, Cagra.13908s0001, Cagra.3802s0009, Cagra.1036s0007
5. UDP-α-D-glucuronate + H+ => UDP-α-D-xylose + CO2 (EC 4.1.1.35)
   enzyme: UDP-xylose synthase, encoded by Cagra.14108s0004, Cagra.1317s0083, Cagra.0664s0021, Cagra.4538s0007, Cagra.14341s0003, Cagra.0612s0079, Cagra.4395s0120, Cagra.4395s0011, Cagra.0551s0022
6. H+ + UDP-α-D-glucuronate => UDP-D-apiose + CO2 (EC 4.1.1)
7. UDP-α-D-glucuronate => UDP-α-D-galacturonate (EC 5.1.3.6)
   enzyme: UDP-glucuronate 4-epimerase, encoded by Cagra.3744s0012, Cagra.0380s0079, Cagra.0698s0030, Cagra.1261s0003, Cagra.0026s0047
8. UDP-α-D-xylose <=> UDP-β-L-arabinopyranose (EC 5.1.3.5)
   enzyme: UDP-xylose 4-epimerase, encoded by Cagra.0568s0196, Cagra.9501s0004, Cagra.1255s0005, Cagra.1226s0057, Cagra.0629s0012, Cagra.1508s0141, Cagra.9568s0013, Cagra.4169s0016, Cagra.3346s0033

Genes (32): Cagra.0007s0023, Cagra.1361s0003, Cagra.8996s0005, Cagra.1670s0002, Cagra.12117s0001, Cagra.0894s0010, Cagra.13908s0001, Cagra.3802s0009, Cagra.1036s0007, Cagra.14108s0004, Cagra.1317s0083, Cagra.0664s0021, Cagra.4538s0007, Cagra.14341s0003, Cagra.0612s0079, Cagra.4395s0120, Cagra.4395s0011, Cagra.0551s0022, Cagra.3744s0012, Cagra.0380s0079, Cagra.0698s0030, Cagra.1261s0003, Cagra.0026s0047, Cagra.0568s0196, Cagra.9501s0004, Cagra.1255s0005, Cagra.1226s0057, Cagra.0629s0012, Cagra.1508s0141, Cagra.9568s0013, Cagra.4169s0016, Cagra.3346s0033

The pathway described above is: UDP-sugars interconversion

Identifier: PWY-5114
Pathway class: Metabolite Interconversion; UDP-sugar Biosynthesis
Sub-pathways: UDP-α-D-galacturonate biosynthesis I (from UDP-D-glucuronate); UDP-α-D-xylose biosynthesis; UDP-β-L-arabinose biosynthesis I (from UDP-α-D-xylose); UDP-β-L-rhamnose biosynthesis
Linked pathways: UDP-α-D-galacturonate -> UDP-α-D-galacturonate biosynthesis II (from D-galacturonate); UDP-β-L-arabinopyranose -> UDP-β-L-arabinose biosynthesis II (from β-L-arabinose)
Evidence in the reference record: computational

Summary (from the reference record of this pathway):
This super-pathway shows the interconnectivity of UDP-sugars in plants. For additional details on the various sugars, see the individual subpathways.
